L-threonine biosynthesis in Hyunsoonleella jejuensis

Class: Amino-acid biosynthesis. Proteins placed by automatic annotation (unreviewed entries).

Sub-pathway: L-threonine from L-aspartate
Step 1 of 5: aspartate kinase (EC 2.7.2.4). Genes: SAMN05421824_0679 (A0A1H9BRL9), SAMN05421824_0754 (A0A1H9BYH6)
  L-aspartate + ATP = 4-phospho-L-aspartate + ADP [RHEA:23776]
Step 1 of 5: aspartate kinase (EC 2.7.2.4); homoserine dehydrogenase (EC 1.1.1.3). Genes: SAMN05421824_0915 (A0A1H9CH47), SAMN05421824_1554 (A0A1H9FR85)
  L-aspartate + ATP = 4-phospho-L-aspartate + ADP [RHEA:23776]
  L-homoserine + NAD(+) = L-aspartate 4-semialdehyde + NADH + H(+) [RHEA:15757]
  L-homoserine + NADP(+) = L-aspartate 4-semialdehyde + NADPH + H(+) [RHEA:15761]
Step 2 of 5: aspartate-semialdehyde dehydrogenase (EC 1.2.1.11). Genes: asd (SAMN05421824_0525, A0A1H9BC73)
  L-aspartate 4-semialdehyde + phosphate + NADP(+) = 4-phospho-L-aspartate + NADPH + H(+) [RHEA:24284]
Step 4 of 5: homoserine kinase (EC 2.7.1.39). Genes: thrB (SAMN05421824_1555, A0A1H9FRH2)
  L-homoserine + ATP = O-phospho-L-homoserine + ADP + H(+) [RHEA:13985]
Step 5 of 5: threonine synthase (EC 4.2.3.1). Genes: SAMN05421824_1556 (A0A1H9FSP2)
  O-phospho-L-homoserine + H2O = L-threonine + phosphate [RHEA:10840]
